Organism: Verrucomicrobium spinosum DSM 4136 JCM 18804, genome GCF_000172155.1 (Verrucomicrobiota); 7 of 12 orthologous groups of one pathway present.

- RlmH, 23S rRNA pseudoU1915 N3-methylase RlmH (COG1576; EC 2.1.1.177): VSP_RS07005 (WP_029190239.1, 146 aa)
- RlmK, 23S rRNA G2069 N7-methylase RlmK or C1962 C5-methylase RlmI (COG1092; EC 2.1.1.264): VSP_RS08140 (WP_009959931.1, 412 aa), VSP_RS12860 (WP_009961073.1, 308 aa), VSP_RS12955 (WP_009961093.1, 389 aa), VSP_RS17240 (WP_009962222.1, 296 aa)
- RlmM, 23S rRNA C2498 (ribose-2'-O)-methylase RlmM (COG2933; EC 2.1.1.186): VSP_RS15710 (WP_009961830.1, 367 aa), VSP_RS18010 (WP_009962440.1, 356 aa)
- RlmN, 23S rRNA A2503 and tRNA A37 adenine C2-methylase RlmN (COG0820; EC 2.1.1.192): VSP_RS00325 (WP_044133767.1, 375 aa), VSP_RS15480 (WP_029190481.1, 361 aa)
- RlhA, 23S rRNA C2501 and tRNA U34 5'-hydroxylation protein RlhA/YrrN/YrrO (COG0826): VSP_RS23650 (WP_009963810.1, 877 aa)
- RluA, 23S rRNA- or tRNA-specific pseudouridine synthase RluA (COG0564; EC 5.4.99.28;EC 5.4.99.29): VSP_RS00380 (WP_009957974.1, 253 aa), VSP_RS16095 (WP_009961943.1, 596 aa), VSP_RS22200 (WP_009963446.1, 303 aa)
- YhaM, 23S rRNA maturation 3'-5' exoribonuclease YhaM (COG3481): VSP_RS38515 (WP_009965985.1, 367 aa)
Not found in this genome: RlmE (COG0293), RlmF (COG3129), RlmJ (COG2961), RlmL (COG0116), MrnC (COG1939)

Pathway or system: 23S rRNA modification.
